Penicillin and cephalosporin biosynthesis in Arthroderma benhamiae (strain ATCC MYA-4681 / CBS 112371)
Subsystem of Path2Models BMID000000141028, a genome-scale metabolic model of Arthroderma benhamiae (strain ATCC MYA-4681 / CBS 112371). It holds 1 reaction and 2 genes.
The model assigns no subsystems; reactions are grouped by the KEGG pathway of their KEGG reaction, so a group may be only a fragment of its pathway. Arrows are two-way because the pipeline did not curate directions.

reaction | equation | compartment | EC | gene rule | PMID
MNXR60098_i: Acyl-CoA:isopenicillin N N-acyltransferase | CoA + L-2-aminoadipate + penicillin ⇌ isopenicillin N(1-) + H2O + acyl-CoA | intracellular | 2.3.1.164 | ARB_02224 or ARB_03547 | -

Genes: ARB_02224, ARB_03547